Heme O biosynthesis in Salipaludibacillus neizhouensis

Class: Porphyrin-containing compound metabolism. Proteins placed by automatic annotation (unreviewed entries).

Sub-pathway: heme O from protoheme
Step 1 of 1: heme o synthase (EC 2.5.1.141). Genes: ctaB (CR203_02220, A0A3A9K8S3), ctaB (CR203_12485, A0A3A9KA69)
  heme b + (2E,6E)-farnesyl diphosphate + H2O = Fe(II)-heme o + diphosphate [RHEA:28070]
